Exchange/demand reaction in Roseomonas cervicalis ATCC 49957
Subsystem of AGORA2 Roseomonas cervicalis ATCC 49957, a genome-scale metabolic model of Roseomonas cervicalis ATCC 49957, version 2.01. It holds 147 reactions and 107 genes.

1. Demand for ATP, Cytosolic
   ATP + H2O -> ADP + H+ + phosphate  (cytosol)

2. DNA replication
   -> DNA replication  (cytosol)
   Genes: HMPREF0731_RS03400 and HMPREF0731_RS10200 and HMPREF0731_RS01625 and HMPREF0731_RS13605 and HMPREF0731_RS21735 and unknown genes and HMPREF0731_RS19790 and unknown gene and (HMPREF0731_RS14255 or HMPREF0731_RS14260) and HMPREF0731_RS01855 and HMPREF0731_RS01470 and HMPREF0731_RS00820 and (HMPREF0731_RS17615 or HMPREF0731_RS10180) and HMPREF0731_RS00790 and HMPREF0731_RS01475 and HMPREF0731_RS07475 and unknown gene and HMPREF0731_RS04145 and unknown gene and HMPREF0731_RS10100 and HMPREF0731_RS02540 and HMPREF0731_RS11650

3. Protein biosynthesis
   -> Protein biosynthesis  (cytosol)
   Genes: HMPREF0731_RS21685 and HMPREF0731_RS01810 and HMPREF0731_RS11990 and HMPREF0731_RS12045 and HMPREF0731_RS07840 and HMPREF0731_RS08990 and HMPREF0731_RS07850 and HMPREF0731_RS01445 and HMPREF0731_RS11970 and HMPREF0731_RS01820 and HMPREF0731_RS07835 and HMPREF0731_RS13255 and HMPREF0731_RS02175 and HMPREF0731_RS02020 and HMPREF0731_RS12065 and HMPREF0731_RS11660 and HMPREF0731_RS10760 and HMPREF0731_RS13725 and HMPREF0731_RS05795 and HMPREF0731_RS12110 and HMPREF0731_RS07965 and HMPREF0731_RS21530 and HMPREF0731_RS08385 and HMPREF0731_RS12100 and HMPREF0731_RS11980 and HMPREF0731_RS09400 and HMPREF0731_RS07970 and HMPREF0731_RS12005 and (HMPREF0731_RS03860 or HMPREF0731_RS01815) and HMPREF0731_RS04135 and HMPREF0731_RS12015 and HMPREF0731_RS10755 and HMPREF0731_RS05780 and HMPREF0731_RS12060 and HMPREF0731_RS12095 and HMPREF0731_RS11975 and HMPREF0731_RS11995 and HMPREF0731_RS12050 and HMPREF0731_RS01405 and HMPREF0731_RS10790 and HMPREF0731_RS08085 and unknown gene and HMPREF0731_RS00550 and HMPREF0731_RS01865 and HMPREF0731_RS12080 and unknown gene and HMPREF0731_RS01620 and HMPREF0731_RS00385 and HMPREF0731_RS11985 and HMPREF0731_RS01495 and HMPREF0731_RS07880 and HMPREF0731_RS11255 and HMPREF0731_RS12010 and HMPREF0731_RS12040 and HMPREF0731_RS12070 and HMPREF0731_RS06260 and HMPREF0731_RS12075 and HMPREF0731_RS21170 and HMPREF0731_RS12000 and (HMPREF0731_RS13550 or HMPREF0731_RS00745) and HMPREF0731_RS05490 and HMPREF0731_RS12020 and HMPREF0731_RS09395 and HMPREF0731_RS08075 and HMPREF0731_RS12025 and HMPREF0731_RS01535 and HMPREF0731_RS13595 and HMPREF0731_RS12055 and HMPREF0731_RS07845 and unknown gene and HMPREF0731_RS11945 and HMPREF0731_RS12030 and HMPREF0731_RS12035 and HMPREF0731_RS08090 and HMPREF0731_RS08525 and HMPREF0731_RS11955 and HMPREF0731_RS11950

4. RNA transcription
   -> RNA transcription  (cytosol)
   Genes: HMPREF0731_RS13705 and unknown gene and HMPREF0731_RS12105 and HMPREF0731_RS22145 and HMPREF0731_RS11965 and HMPREF0731_RS11960 and (HMPREF0731_RS10105 or HMPREF0731_RS23455 or HMPREF0731_RS17655) and HMPREF0731_RS21165 and unknown gene and HMPREF0731_RS05785 and unknown gene and HMPREF0731_RS03365 and unknown gene

Boundary reactions, cytosol, leaves the system: 2-(Hydroxymethyl)phenol; 4-Hydroxy-benzyl alcohol; 5-deoxyribose; 5-Methylthio-D-ribose; KDO(2)-lipid IV(A) with laurate.

Boundary reactions, extracellular space, both ways: meso-2,6-Diaminoheptanedioate; 2-Hydroxyphenylacetate; 4-hydroxybenzoate; 5-Fluorouracil; 7-Aminoclonazepam; L-cysteate(1-); Acetate; N-acetyl-D-glucosamine; Adenosine; Adenosylcobalamin; 2-Oxoglutarate; L-alanyl-L-aspartate; L-alanyl-L-glutamine; L-alanyl-L-glutamate; L-alanylglycine; L-alanyl-L-histidine; L-alanyl-L-leucine; L-alanyl-L-threonine; 7-Amino Nitrozepam; D-Arabinose; L-arabinose; Arbutin; arsenite; arsenate; L-aspartate; (R)-3-hydroxybutyrate; Biotin; butanesulfonate; calcium(2+); Cob(I)alamin; Cob(II)alamin; Cadmium; L-cysteinylglycine; Chloramphenicol; Choline; Citrate; Chloride; Carbon dioxide; Co2+; Cu2+; Cytidine; Clonazepam; 2-deoxyadenosine; Deoxycytidine; Gemcitabine; 2,2-Difluorodeoxyuridine; Deoxyguanosine; Deoxyinosine; 2-deoxy-D-ribose; Deoxyuridine; ethanesulfonate; 5-Fluorocytosine; Fe2+; Fe3+; Folate; D-Fructose; Fumarate; galactitol; D-Glucosamine; D-glucose; L-glutamine; L-glutamate; Glycyl-L-asparagine; Glycyl-L-aspartate; glycine betaine; Glycerol 3-phosphate; Gly-Cys; Glycyl-L-glutamine; Glycyl-L-glutamate; Glycylleucine; Glycyl-L-methionine; Glycylphenylalanine; Glycylproline; Glycyl-L-tyrosine; proton; Water; hexanesulfonate; Hg2+; L-histidine; Hypoxanthine; L-isoleucine; Inosine; Isethionic acid; potassium; L-leucine; L-malate; Maltose; Maltohexaose; maltotriose; D-Mannose; D-Methionine; L-methionine; L-methionyl-L-alanine; L-methionine-R-sulfoxide; L-Methionine Sulfoxide; magnesium; Mn2+; D-Mannitol; 3-(n-Morpholino)Propanesulfonic Acid; Menaquinone 7; methanesulfonate; Sodium; Nicotinate; Nitrosochloramphenicol; Ammonium; Nitrazepam, Benzalin, Neozepam; O2; octadecanoate (n-C18:0); oxalate(2-); Lead; L-phenylalanine; Protoheme; hydrogenphosphate; (R)-Pantothenate; L-proline; Putrescine; D-ribose; Salicin; D-glucitol; L-serine; Siroheme; sulfate; Spermidine; Succinate; Sucrose; sulfoacetate; Taurine; Thiamin; Thymidine; Trehalose; thiosulfate(2-); L-tyrosine; uracil; Uridine; L-valine; aldehydo-D-xylose; Zinc.

Boundary reactions, cytosol, both ways: Produced biomass.

Genes: HMPREF0731_RS03400, HMPREF0731_RS10200, HMPREF0731_RS01625, HMPREF0731_RS13605, HMPREF0731_RS21735, HMPREF0731_RS19790, HMPREF0731_RS14255, HMPREF0731_RS14260, HMPREF0731_RS01855, HMPREF0731_RS01470, HMPREF0731_RS00820, HMPREF0731_RS17615, HMPREF0731_RS10180, HMPREF0731_RS00790, HMPREF0731_RS01475, HMPREF0731_RS07475, HMPREF0731_RS04145, HMPREF0731_RS10100, HMPREF0731_RS02540, HMPREF0731_RS11650, HMPREF0731_RS21685, HMPREF0731_RS01810, HMPREF0731_RS11990, HMPREF0731_RS12045, HMPREF0731_RS07840, HMPREF0731_RS08990, HMPREF0731_RS07850, HMPREF0731_RS01445, HMPREF0731_RS11970, HMPREF0731_RS01820, HMPREF0731_RS07835, HMPREF0731_RS13255, HMPREF0731_RS02175, HMPREF0731_RS02020, HMPREF0731_RS12065, HMPREF0731_RS11660, HMPREF0731_RS10760, HMPREF0731_RS13725, HMPREF0731_RS05795, HMPREF0731_RS12110, HMPREF0731_RS07965, HMPREF0731_RS21530, HMPREF0731_RS08385, HMPREF0731_RS12100, HMPREF0731_RS11980, HMPREF0731_RS09400, HMPREF0731_RS07970, HMPREF0731_RS12005, HMPREF0731_RS03860, HMPREF0731_RS01815, HMPREF0731_RS04135, HMPREF0731_RS12015, HMPREF0731_RS10755, HMPREF0731_RS05780, HMPREF0731_RS12060, HMPREF0731_RS12095, HMPREF0731_RS11975, HMPREF0731_RS11995, HMPREF0731_RS12050, HMPREF0731_RS01405, HMPREF0731_RS10790, HMPREF0731_RS08085, HMPREF0731_RS00550, HMPREF0731_RS01865, HMPREF0731_RS12080, HMPREF0731_RS01620, HMPREF0731_RS00385, HMPREF0731_RS11985, HMPREF0731_RS01495, HMPREF0731_RS07880, HMPREF0731_RS11255, HMPREF0731_RS12010, HMPREF0731_RS12040, HMPREF0731_RS12070, HMPREF0731_RS06260, HMPREF0731_RS12075, HMPREF0731_RS21170, HMPREF0731_RS12000, HMPREF0731_RS13550, HMPREF0731_RS00745, HMPREF0731_RS05490, HMPREF0731_RS12020, HMPREF0731_RS09395, HMPREF0731_RS08075, HMPREF0731_RS12025, HMPREF0731_RS01535, HMPREF0731_RS13595, HMPREF0731_RS12055, HMPREF0731_RS07845, HMPREF0731_RS11945, HMPREF0731_RS12030, HMPREF0731_RS12035, HMPREF0731_RS08090, HMPREF0731_RS08525, HMPREF0731_RS11955, HMPREF0731_RS11950, HMPREF0731_RS13705, HMPREF0731_RS12105, HMPREF0731_RS22145, HMPREF0731_RS11965, HMPREF0731_RS11960, HMPREF0731_RS10105, HMPREF0731_RS23455, HMPREF0731_RS17655, HMPREF0731_RS21165, HMPREF0731_RS05785, HMPREF0731_RS03365